Protoheme biosynthesis in Thermobispora bispora DSM 43833

Class: Porphyrin-containing compound metabolism. Proteins placed by automatic annotation (unreviewed entries).

Member: coproporphyrinogen III oxidase (coproporphyrin-forming) (EC 1.3.3.15). Genes: Tbis_2262 (D6Y397)
  coproporphyrinogen III + 3 O2 = coproporphyrin III + 3 H2O2 [RHEA:43436]
Member: coproporphyrin ferrochelatase (EC 4.99.1.9). Genes: hemH (Tbis_2301, D6Y3D6)
  Fe-coproporphyrin III + 2 H(+) = coproporphyrin III + Fe(2+) [RHEA:49572]
